Organism: Mus musculus (translated from human by orthology)

Regulation collected from pathway and interaction resources:
1. Ppara (Peroxisome proliferator-activated receptor alpha) induces transcription of [this gene product] [ARACNe-GTEx, ExTRI, NTNU.Curated, TFactS, DoRothEA confidence A; PMID 14523052]

Target: Pank1
Identifier: Q8K4K6
Protein name: Pantothenate kinase 1